Organism: Canis familiaris

Inferred computationally, by protein orthology, from the curated human pathway; names of forms and residue numbers follow that pathway's proteins.

Steps:

Reaction 1: SLIT2 binds Dystroglycan
Dystroglycan [plasma membrane] + SLIT2 [extracellular region] -> SLIT2:Dystroglycan [plasma membrane]
Where:
  Dystroglycan = complex of DAG1(30-653), DAG1(654-895)
  SLIT2:Dystroglycan = complex of Dystroglycan, SLIT2
Evidence (PubMed): 23217742

Members (2): DAG1, SLIT2

Pathway: Regulation of expression of SLITs and ROBOs
Reactome R-CFA-9010553

Parent pathway: Signaling by ROBO receptors

Evidence (PubMed): 25242263, 24012004, 20071533, 19706539, 22457488, 27819291, 19258013, 21729787, 20696379, 18547144, 23217742, 18701067